UDP-alpha-D-glucuronate biosynthesis in Sediminicurvatus halobius

Class: Nucleotide-sugar biosynthesis. Proteins placed by automatic annotation (unreviewed entries).

Sub-pathway: UDP-alpha-D-glucuronate from UDP-alpha-D-glucose
Step 1 of 1: UDP-glucose 6-dehydrogenase (EC 1.1.1.22). Genes: DEM34_06325 (A0A2U2N537)
  UDP-alpha-D-glucose + 2 NAD(+) + H2O = UDP-alpha-D-glucuronate + 2 NADH + 3 H(+) [RHEA:23596]
